Organism: Magnetospirillum aberrantis SpK. Proteins placed by automatic annotation (unreviewed entries).

Member: lipid IVA 3-deoxy-D-manno-octulosonic acid transferase (EC 2.4.99.12). Genes: G4223_12115 (A0A7C9QWB8)
  lipid IVA (E. coli) + CMP-3-deoxy-beta-D-manno-octulosonate = alpha-Kdo-(2->6)-lipid IVA (E. coli) + CMP + H(+) [RHEA:28066]

Pathway: LPS core biosynthesis (bacterial outer membrane biogenesis) in Magnetospirillum aberrantis SpK.
